Pathway: Carbapenem biosynthesis - Hydrogenovibrio crunogenus
KEGG pathway tcx00332
Organism: Hydrogenovibrio crunogenus (Prokaryotes > Bacteria > other Gammaproteobacteria > Hydrogenovibrio)
Derived from the reference map by orthology, which does not show that the pathway is active here.
Only part of this genome's gene assignments is listed here.
Class: Metabolism > Biosynthesis of other secondary metabolites

Carbapenems are broad-spectrum beta-lactam antibiotics, which are often considered as the antibiotics of last resort. A naturally occurring carbapenem, thienamycin, was first discovered in Streptomyces cattleya. This diagram shows how a simple carbapenem, carbapenem-3-carboxylate, is synthesized from malonyl-CoA and pyrroline-5-carboxylate. For structurally complex carbapenems, such as thienamycin, olivanic acid, epi-thienamycin and carbapenems of the OA-6129 group, uncertainty remains about the mechanism and timing for the inversion of the C-5 carbapenam bridgehead, the desaturation of the C-2/C-3 bond and the attachment of the C-2 and C-6 side chains.

## Reactions
* L-Glutamate => L-Glutamyl 5-phosphate. ATP + L-Glutamate <=> ADP + L-Glutamyl 5-phosphate (R00239, EC 2.7.2.11). Catalysed by glutamate 5-kinase: Tcr_0344.
* L-Glutamyl 5-phosphate => L-Glutamate 5-semialdehyde. L-Glutamate 5-semialdehyde + Orthophosphate + NADP+ <=> L-Glutamyl 5-phosphate + NADPH + H+ (R03313, EC 1.2.1.41). Catalysed by glutamate-5-semialdehyde dehydrogenase: Tcr_0482.
